# DNA damage response > DNA damage sensing and signalling > DNA damage checkpoint activation > checkpoint activation factor (MEI1)

Organism: Trochodendron aralioides
Source: MapMan bin assignment (PLAZA 5.0)

Genes assigned to this bin (1):
- TAR229G0002

Identifier: 14.1.3.4
Parent bin: DNA damage response > DNA damage sensing and signalling > DNA damage checkpoint activation
